7,8-dihydroneopterin triphosphate biosynthesis in Povalibacter uvarum

Class: Cofactor biosynthesis. Proteins placed by automatic annotation (unreviewed entries).

Sub-pathway: 7,8-dihydroneopterin triphosphate from GTP
Step 1 of 1: GTP cyclohydrolase I (EC 3.5.4.16). Genes: folE (HNQ60_003450, A0A841HP69)
  GTP + H2O = 7,8-dihydroneopterin 3'-triphosphate + formate + H(+) [RHEA:17473]
